Pathway: Motor proteins - Quercus lobata (valley oak)
KEGG pathway qlo04814
Organism: Quercus lobata (valley oak) (Eukaryotes > Plants > Eudicots > Beech family)
Genes are placed on KEGG's reference pathway by orthology. The organism may not use every step.
Only part of this genome's gene assignments is listed here.
Class: Cellular Processes > Cell motility

## Genes
- 115960230: tubulin alpha chain-like [K07374]
- 115962209: tubulin beta-1 chain [K07375]
- 115989726: tubulin beta chain [K07375]
- ATM2 (115955744): myosin-2 [K10357]
- XIJ (115959515): myosin-11 isoform X1 [K10357]
- 115960533: myosin-6-like [K10357]
- XI-I (115974776): myosin-15 isoform X1 [K10357]
- 115976066: myosin-17-like isoform X1 [K10357]
- XIC (115982029): myosin-9 [K10357]
- 115983970: myosin-12-like [K10357]
- 115986953: myosin-12-like [K10357]
- 115993131: myosin-17-like isoform X1 [K10357]
- 115994982: myosin-6-like [K10357]
- CPA (115978649): F-actin-capping protein subunit alpha [K10364]
- 115975470: probable F-actin-capping protein subunit beta [K10365]
- 115975485: probable F-actin-capping protein subunit beta [K10365]
- 115981295: kinesin family member 3A [K10394]
- ARK2 (115955053): kinesin-like protein KIN-UB [K10396; EC 5.6.1.3]
- 115953446: kinesin-like protein KIN-5C [K10398]
- 115951327: kinesin-like protein KIN-10B isoform X1 [K10403]
- 115952813: kinesin-like protein KIN-10C isoform X1 [K10403]
- 115973498: kinesin-like protein KIN-10C [K10403]
- 115975685: dynein light chain LC6, flagellar outer arm-like [K10418]
- 115952572: kinesin-like protein KIN-7K, chloroplastic [K11498]
- HIK (115964149): kinesin-like protein NACK1 [K11498]
- 115994261: kinesin-like protein KIN-7G [K11498]
- 115994822: kinesin-like protein KIN-8B [K26157]
